A KEGG organism pathway
Organism: Legionella cherrii (Prokaryotes > Bacteria > other Gammaproteobacteria > Legionella)
Genes are placed on KEGG's reference pathway by orthology. The organism may not use every step.

Genes:
  fliE (NCTC11976_02030): flagellar hook-basal body complex protein FliE [K02408]
  fliF (NCTC11976_02031): flagellar M-ring protein FliF [K02409]
  fliG (NCTC11976_02032): flagellar motor switch protein FliG [K02410]
  fliH (NCTC11976_02033): flagellar assembly protein FliH [K02411]
  fliI (NCTC11976_02034): nucleotide binding protein FliI [K02412; EC 7.4.2.8]
  fliJ (NCTC11976_02035): flagellar FliJ protein [K02413]
  fliK (NCTC11976_02322): flagellar hook-length control protein FliK [K02414]
  fliM (NCTC11976_01920): flagellar protein [K02416]
  fliN (NCTC11976_01921): flagellar motor switch protein FliN [K02417]
  fliO (NCTC11976_01922): flagellar assembly protein FliO [K02418]
  fliP (NCTC11976_01923): flagellar biosynthetic protein FliP [K02419]
  fliQ (NCTC11976_01924): flagellar biosynthetic protein FliQ [K02420]
  fliR (NCTC11976_01925): flagellar biosynthetic protein FliR [K02421]
  flhA (NCTC11976_01927): flagellar biosynthesis protein FlhA [K02400]
  flhB (NCTC11976_01926): flagellar biosynthetic protein FlhB [K02401]
  flgA (NCTC11976_01643): flagella basal body P-ring formation protein FlgA [K02386]
  flgB (NCTC11976_02553): flagellar basal-body rod protein FlgB [K02387]
  flgC (NCTC11976_02552): flagellar basal-body rod protein FlgC [K02388]
  flgD (NCTC11976_02551): flagellar basal-body rod modification protein FlgD [K02389]
  flgE_1 (NCTC11976_02550): flagellar hook protein FlgE [K02390]
  flgE_2 (NCTC11976_02871): flagellar hook protein FlgE [K02390]
  flgF (NCTC11976_02549): flagellar basal-body rod protein FlgF [K02391]
  flgG (NCTC11976_02548): flagellar basal-body rod protein FlgG [K02392]
  flgH (NCTC11976_02547): flagellar L-ring protein FlgH [K02393]
  flgI (NCTC11976_02546): flagellar P-ring protein (precursor) FlgI [K02394]
  flgJ (NCTC11976_02545): muramidase, peptidoglycan hydrolase FlgJ [K02395]
  flgK (NCTC11976_02544): flagellar hook-associated protein 1 FlgK [K02396]
  flgL (NCTC11976_02543): flagellar hook-associated protein 3 FlgL [K02397]
  arfA (NCTC11976_00719): sodium-type flagellar protein [K21218]
  fliC (NCTC11976_02002): flagellin [K02406]
  fliD (NCTC11976_02000): flagellar hook-associated protein 2 [K02407]
  fliS (NCTC11976_01999): flagellar protein FliS [K02422]
  motA_2 (NCTC11976_01372): chemotaxis protein MotA [K02556]
  motA_3 (NCTC11976_01931): chemotaxis protein MotA [K02556]
  motA_1 (NCTC11976_00453): chemotaxis protein MotA [K02556]
  motB_2 (NCTC11976_01371): chemotaxis protein MotB [K02557]
  motB_3 (NCTC11976_01932): flagellar motor protein MotB [K02557]
  motB_1 (NCTC11976_00454): chemotaxis protein MotB [K02557]
  NCTC11976_01642: Homologous to negative regulator of flagellin synthesis FlgM (Anti-sigma-28 factor) [K02398]
  NCTC11976_01641: flagella synthesis protein FlgN [K02399]
  rpoD (NCTC11976_01281): RNA polymerase sigma 70 factor (RpoD) [K03086]
  fleQ (NCTC11976_02740): transcriptional regulator FleQ [K10941]
  rpoN (NCTC11976_03268): RNA polymerase sigma-54 factor (sigma-L) [K03092]
  fleR (NCTC11976_02029): two-component response regulator [K10943]
  fliA (NCTC11976_01930): sigma factor 28 [K02405]

The pathway described above: Flagellar assembly - Legionella cherrii
KEGG pathway lcj02040
Class: Cellular Processes > Cell motility
